# SNARE interactions in vesicular transport - Onychostruthus taczanowskii (white-rumped snowfinch)
KEGG pathway otc04130
Organism: Onychostruthus taczanowskii (white-rumped snowfinch) (Eukaryotes > Animals > Birds > Passeriformes)
Derived from the reference map by orthology, which does not show that the pathway is active here.
Class: Genetic Information Processing > Folding, sorting and degradation

[Interactions and regulation (reference wiring, genes placed by orthology)]
- VAMP1/VAMP3 activates the complex of SNAP23 + STX1A group (STX1A, STX2, STX3, 121331918 [STX1B_2_3]).
- VAMP4 activates the complex of SNAP23 + STX1A group.
- VAMP4 activates the complex of STX16 + STX6 + VTI1B/VTI1A.
- YKT6 activates the complex of VTI1B/VTI1A + STX8 + STX7.
- BET1L/BET1 activates the complex of SEC22B + GOSR2.
- SEC22B activates the complex of BNIP1 + USE1 + STX18.

[Genes]
- STX1A (121346850): syntaxin 1A [K04560]
- 121331918: syntaxin-1B-like [K08486]
- STX2 (121338899): syntaxin-2 isoform X1 [K08486]
- STX3 (121339783): syntaxin-3 isoform X1 [K08486]
- STX19 (121344738): syntaxin 11 [K08487]
- STX11 (121346063): syntaxin 11 [K08487]
- STX7 (121346233): syntaxin-7 [K08488]
- STX16 (121343020): syntaxin 16 [K08489]
- STX17 (121337830): syntaxin-17 isoform X1 [K08491]
- STX18 (121335118): syntaxin 18 [K08492]
- VTI1B (121333014): vesicle transport through interaction with t-SNAREs 1 [K08493]
- VTI1A (121341942): vesicle transport through interaction with t-SNAREs 1 [K08493]
- GOSR1 (121345778): Golgi SNAP receptor complex member 1 [K08495]
- GOSR2 (121332999): Golgi SNAP receptor complex member 2 [K08496]
- BNIP1 (121332535): protein transport protein SEC20 [K08497]
- STX6 (121344279): syntaxin 6 [K08498]
- STX8 (121336237): syntaxin 8 [K08501]
- BET1L (121334777): blocked early in transport 1 [K08504]
- BET1 (121337989): blocked early in transport 1 [K08504]
- USE1 (121342385): unconventional SNARE in the endoplasmic reticulum protein 1 [K08507]
- SNAP23 (121337976): synaptosomal-associated protein 23 [K08508]
- SNAP29 (121338878): synaptosomal-associated protein 29 [K08509]
- VAMP1 (121339262): vesicle-associated membrane protein 1 [K08510]
- VAMP8 (121346688): vesicle-associated membrane protein 8 [K08512]
- VAMP4 (121344256): vesicle-associated membrane protein 4 [K08513]
- 121346684: vesicle-associated membrane protein 5 [K08514]
- VAMP7 (121346446): vesicle-associated membrane protein 7 [K08515]
- YKT6 (121346730): synaptobrevin homolog YKT6 [K08516]
- SEC22B (121344316): vesicle transport protein SEC22 [K08517]
- VAMP3 (121343970): vesicle-associated membrane protein 3 [K13505]
